MapMan bin: Coenzyme metabolism > prenylquinone biosynthesis > ubiquinone biosynthesis
Species: Chenopodium quinoa
Database: MapMan bin assignment (MapMan store resource 546)
Identifier: 7.8.3
Parent bin: Coenzyme metabolism > prenylquinone biosynthesis
Child terms with annotated genes: Coenzyme metabolism > prenylquinone biosynthesis > ubiquinone biosynthesis > 4-hydroxybenzoate:polyprenyl diphosphate transferase (COQ2) (2); Coenzyme metabolism > prenylquinone biosynthesis > ubiquinone biosynthesis > hexaprenyldihydroxybenzoate O-methyltransferase (COQ3) (2); Coenzyme metabolism > prenylquinone biosynthesis > ubiquinone biosynthesis > C-methyltransferase (COQ5) (2); Coenzyme metabolism > prenylquinone biosynthesis > ubiquinone biosynthesis > hydroxylase (COQ6) (2); Coenzyme metabolism > prenylquinone biosynthesis > ubiquinone biosynthesis > accessory protein activities (7)

Coenzyme metabolism > prenylquinone biosynthesis > ubiquinone biosynthesis > 4-hydroxybenzoate:polyprenyl diphosphate transferase (COQ2) (2):
aur62034614-ra, aur62036656-ra

Coenzyme metabolism > prenylquinone biosynthesis > ubiquinone biosynthesis > hexaprenyldihydroxybenzoate O-methyltransferase (COQ3) (2):
aur62024008-ra, aur62041333-ra

Coenzyme metabolism > prenylquinone biosynthesis > ubiquinone biosynthesis > C-methyltransferase (COQ5) (2):
aur62014206-ra aur62041230-ra

Coenzyme metabolism > prenylquinone biosynthesis > ubiquinone biosynthesis > hydroxylase (COQ6) (2):
aur62001295-ra, aur62025680-ra

Coenzyme metabolism > prenylquinone biosynthesis > ubiquinone biosynthesis > accessory protein activities (7):
- aur62007904-ra
- aur62028302-ra
- aur62043318-ra
- aur62035184-ra
- aur62019674-ra
- aur62003087-ra
- aur62025296-ra
